EMBL GEMs Leptospira noguchii serovar Panama str CZ214: Fatty Acid Metabolism
Organism: Leptospira noguchii serovar Panama str CZ214
3 reactions.
The model file names no subsystems; reactions are grouped by the subsystem or pathway that their identifiers have in BiGG, VMH, KEGG or MetaCyc, so a group may be only a fragment of its pathway.

1. Fatty acid synthase  n C140 (FAS140), EC 2.3.1.85
   Dodecanoate (n-C12:0) + 3 H+ + Malonyl-CoA + 2 NADPH => CO2 + CoA + H2O + 2 NADP+ + Tetradecanoate (n-C14:0)  (cytosol)

2. PLIPA1E160, EC 3.1.1.32
   H2O + Phosphatidylethanolamine (dihexadecanoyl, n-C16:0) => 2-Acyl-sn-glycero-3-phosphoethanolamine (n-C16:0) + H+ + Hexadecanoate (n-C16:0)  (cytosol)

3. PLIPA1E180, EC 3.1.1.32
   H2O + Phosphatidylethanolamine (dioctadecanoyl, n-C18:0) => 2-Acyl-sn-glycero-3-phosphoethanolamine (n-C18:0) + H+ + Octadecanoate (n-C18:0)  (cytosol)